Lipoprotein biosynthesis (diacylglyceryl transfer) in Aliikangiella marina

Class: Protein modification. Proteins placed by automatic annotation (unreviewed entries).

Member: phosphatidylglycerol--prolipoprotein diacylglyceryl transferase (EC 2.5.1.145). Genes: lgt (FLL45_12090, A0A545T8R1)
  L-cysteinyl-[prolipoprotein] + a 1,2-diacyl-sn-glycero-3-phospho-(1'-sn-glycerol) = an S-1,2-diacyl-sn-glyceryl-L-cysteinyl-[prolipoprotein] + sn-glycerol 1-phosphate + H(+) [RHEA:56712]
